CoA synthesis in Lactococcus lactis subsp lactis Il1403
Subsystem of AGORA2 Lactococcus lactis subsp lactis Il1403, a genome-scale metabolic model of Lactococcus lactis subsp lactis Il1403, version 2.01. It holds 10 reactions and 9 genes.
Reactions are grouped by the subsystem they have in other AGORA2 strains.

- 2-Dehydropantoate ⇌ 3-methyl-2-oxobutanoate + formaldehyde in the cytoplasm. 2 dehydropantoate formaldehyde lyase 3 methyl 2 oxobutanoate forming, encoded by g.613.peg.323.
- apoprotein + CoA → acyl carrier protein + H+ + adenosine 3,5-bismonophosphate(4-) in the cytoplasm. acyl-carrier protein synthase (EC 2.7.8.7), encoded by g.613.peg.2063.
- 2-Dehydropantoate + H+ + NADPH → NADP+ + (R)-Pantoate in the cytoplasm. 2-dehydropantoate 2-reductase (EC 1.1.1.169), encoded by 272623.7.1427.peg.
- ATP + (R)-Pantothenate → D-4-Phosphopantothenate + ADP + H+ in the cytoplasm. Pantothenate Kinase (EC 2.7.1.33), encoded by 272623.7.1552_7.peg.
- D-4-Phosphopantothenate + ATP + L-cysteine → N-((R)-4-Phosphopantothenoyl)-L-cysteine + AMP + H+ + Diphosphate in the cytoplasm. Phosphopantothenate-Cysteine Ligase (EC 6.3.2.-, 6.3.2.5), encoded by 272623.1.peg.588.
- N-((R)-4-Phosphopantothenoyl)-L-cysteine + H+ → CO2 + Pantetheine 4-phosphate in the cytoplasm. Phosphopantothenoylcysteine Decarboxylase (EC 4.1.1.36), encoded by 272623.7.612.peg.
- ATP + H+ + Pantetheine 4-phosphate → Dephospho-CoA + Diphosphate in the cytoplasm. Phosphopantetheine Adenylyltransferase (Ec 2.7.7.3), encoded by 272623.7.2322_15.peg.
- ATP + Dephospho-CoA → ADP + CoA + H+ in the cytoplasm. Dephospho Coenzyme A Kinase (EC 2.7.1.24), encoded by 272623.7.712_12.peg.
- ATP + pantetheine ⇌ ADP + H+ + Pantetheine 4-phosphate in the cytoplasm. ATP:Pantothenate 4-Phosphotransferase (EC 2.7.1.33), encoded by 272623.7.1552_7.peg.
- D-4-Phosphopantothenate + CTP + L-cysteine → N-((R)-4-Phosphopantothenoyl)-L-cysteine + CMP + H+ + Diphosphate in the cytoplasm. (R)-4-Phosphopantothenate:L-Cysteine Ligase Ec:6.3.2.5, encoded by 272623.7.613.peg.